# Protein biosynthesis > ribosome biogenesis > large ribosomal subunit (LSU) > LSU proteome > component RPL14

Organism: Brassica oleracea
Source: MapMan bin assignment (PLAZA 5.0)

Genes assigned to this bin (4):
- BolC1t02256H
- BolC7t40689H
- BolC7t46013H
- BolC8t48697H

Identifier: 17.1.2.1.15
Parent bin: Protein biosynthesis > ribosome biogenesis > large ribosomal subunit (LSU) > LSU proteome
